D-tagatose 6-phosphate degradation in Terrilactibacillus tamarindi

Class: Carbohydrate metabolism. Proteins placed by automatic annotation (unreviewed entries).

Sub-pathway: D-glyceraldehyde 3-phosphate and glycerone phosphate from D-tagatose 6-phosphate
Step 1 of 2: tagatose-6-phosphate kinase (EC 2.7.1.144). Genes: pfkB (GMB86_02500, A0A6N8CP47)
  D-tagatofuranose 6-phosphate + ATP = D-tagatofuranose 1,6-bisphosphate + ADP + H(+) [RHEA:12420]
